Factor VIII Deficiency, Acquired
Mus musculus, Rat Genome Database disease ontology annotations

Identifier: DOID:9006035
Synonyms: factor 8 deficiency, acquired; hemophilia A, acquired
Parent terms: is a factor VIII deficiency
Evidence codes: ISO sequence orthology

Genes annotated directly (1):
- F8 (coagulation factor VIII): ISO from CTD PMID:11886462
